Pathway: Polyketide sugar unit biosynthesis - Metallosphaera hakonensis JCM 8857 = DSM 7519
KEGG pathway mhk00523
Organism: Metallosphaera hakonensis JCM 8857 = DSM 7519 (Prokaryotes > Archaea > Thermoproteota > Metallosphaera)
Projected from a reference pathway through KEGG orthologs, so not all of it need apply to this organism.
Class: Metabolism > Metabolism of terpenoids and polyketides

dTDP-L-Rha biosynthesis, Glc-1P => dTDP-L-Rha (module M00793, complete in this genome):
1. D-Glucose 1-phosphate => dTDP-glucose. dTTP + D-Glucose 1-phosphate <=> Diphosphate + dTDP-glucose (R02328, EC 2.7.7.24). Catalysed by glucose-1-phosphate thymidylyltransferase: DFR87_09430, DFR87_10690; UDP-N-acetylglucosamine diphosphorylase / glucose-1-phosphate thymidylyltransferase / UDP-N-acetylgalactosamine diphosphorylase / glucosamine-1-phosphate N-acetyltransferase / galactosamine-1-phosphate N-acetyltransferase: DFR87_06630.
2. dTDP-glucose => dTDP-4-oxo-6-deoxy-D-glucose. dTDP-glucose <=> dTDP-4-oxo-6-deoxy-D-glucose + H2O (R06513, EC 4.2.1.46). Catalysed by dTDP-glucose 4,6-dehydratase: DFR87_09425.
3. dTDP-4-oxo-6-deoxy-D-glucose <=> dTDP-4-dehydro-beta-L-rhamnose (R06514, EC 5.1.3.13). Catalysed by dTDP-4-dehydrorhamnose 3,5-epimerase: rfbC (DFR87_09440).
4. dTDP-4-dehydro-beta-L-rhamnose => dTDP-L-rhamnose. dTDP-L-rhamnose + NADP+ <=> dTDP-4-dehydro-beta-L-rhamnose + NADPH + H+ (R02777, EC 1.1.1.133). Catalysed by dTDP-4-dehydrorhamnose reductase: DFR87_03425, DFR87_09435.

Compounds on the reference map, across all species:
D-Glucose 1-phosphate; dTDP-4-dehydro-beta-L-rhamnose; dTDP-glucose; dTDP-6-deoxy-beta-L-talose; dTDP-L-rhamnose; dTDP-4-amino-4,6-dideoxy-D-glucose; dTDP-D-glucuronate; dTDP-3,4-dioxo-2,6-dideoxy-D-glucose; dTDP-D-fucose; dTDP-4-dimethylamino-4,6-dideoxy-5-C-methyl-D-allose; dTDP-4-oxo-5-C-methyl-L-rhamnose; dTDP-4-amino-4,6-dideoxy-5-C-methyl-D-allose; dTDP-4-oxo-6-deoxy-D-glucose; dTDP-3-oxo-6-deoxy-D-glucose; dTDP-3-oxo-4,6-dideoxy-D-glucose; dTDP-3-amino-3,4,6-trideoxy-D-glucose; dTDP-D-desosamine; dTDP-6-deoxy-D-allose; dTDP-3-methyl-4-oxo-2,6-dideoxy-L-allose; dTDP-L-mycarose; Maltol; dTDP-L-megosamine; dTDP-L-olivose; dTDP-L-oleandrose; dTDP-4-oxo-2,6-dideoxy-D-glucose; dTDP-3-amino-3,6-dideoxy-D-glucose; dTDP-4-oxo-6-deoxy-D-allose; dTDP-4-oxo-2,6-dideoxy-L-mannose; dTDP-4-oxo-2,6-dideoxy-D-allose; dTDP-D-mycaminose; dTDP-3-amino-2,3,6-trideoxy-4-keto-D-glucose; dTDP-5-dimethyl-L-lyxose; dTDP-3-oxo-2,6-dideoxy-D-glucose; dTDP-2,6-dideoxy-D-kanosamine; dTDP-D-angolosamine; dTDP-4-oxo-2,3,6-trideoxy-D-glucose; dTDP-4-amino-2,3,4,6-tetradeoxy-D-glucose; dTDP-D-forosamine; dTDP-3-methyl-4-oxo-2,6-dideoxy-D-glucose; dTDP-3-amino-3,6-dideoxy-alpha-D-galactopyranose; dTDP-3-dimethylamino-3,6-dideoxy-alpha-D-galactopyranose; dTDP-3-dehydro-6-deoxy-alpha-D-galactopyranose; dTDP-3-acetamido-3,6-dideoxy-alpha-D-galactopyranose; dTDP-alpha-D-fucofuranose; dTDP-3-O-methyl-4-oxo-2,6-dideoxy-L-mannose; dTDP-3-N,N-dimethylamino-2,3,6-trideoxy-4-keto-D-glucose; dTDP-3-N,N-dimethylamino-4-oxo-2,3,6-trideoxy-L-allose; dTDP-4-hydroxyamino-4,6-dideoxy-alpha-D-glucose; dTDP-4-deoxy-4-thio-alpha-D-digitoxose; dTDP-3-O-methyl-beta-L-rhamnose; dTDP-4-oxo-alpha-D-xylose; dTDP-4-oxo-2-deoxy-alpha-D-pentos-2-ene; dTDP-4-oxo-2-deoxy-beta-L-xylose; dTDP-4-amino-2,4-dideoxy-beta-L-xylose; dTDP-4-methylamino-2,4-dideoxy-beta-L-xylose; dTDP-4-ethylamino-3-O-methyl-2,4-dideoxy-L-threo-pentopyranose; dTDP-3-methyl-4-oxo-alpha-D-ribopyranose; dTDP-madurosamine

Modules complete in this genome:
- dTDP-L-Rha biosynthesis, Glc-1P => dTDP-L-Rha (M00793)

Related pathways:
- Novobiocin biosynthesis; Amino sugar and nucleotide sugar metabolism; Streptomycin biosynthesis
